MapMan bin: Vesicle trafficking > post-Golgi trafficking > vacuolar protein sorting > regulatory factor (COV1)
Species: Oryza brachyantha
Database: MapMan bin assignment (PLAZA 5.0)
Identifier: 22.3.3.3
Parent bin: Vesicle trafficking > post-Golgi trafficking > vacuolar protein sorting

Genes assigned to this bin (5):
- LOC102716783 (protein LIKE COV 1-like)
- OB0128G10040
- OB12G20200
- LOC102721078 (protein LIKE COV 2-like)
- LOC102718897 (protein LIKE COV 1-like)
